MapMan bin: Chromatin organisation > post-translational histone modification > histone lysine methylation > class-I histone methyltransferase activities > PRC2 histone methylation complex > associated protein factors
Species: Oryza alta
Database: MapMan bin assignment (PLAZA 5.0)
Identifier: 12.3.3.2.1.2
Parent bin: Chromatin organisation > post-translational histone modification > histone lysine methylation > class-I histone methyltransferase activities > PRC2 histone methylation complex
Child terms with annotated genes: Chromatin organisation > post-translational histone modification > histone lysine methylation > class-I histone methyltransferase activities > PRC2 histone methylation complex > associated protein factors > PRC2-recruiting factor (TRB) (2); Chromatin organisation > post-translational histone modification > histone lysine methylation > class-I histone methyltransferase activities > PRC2 histone methylation complex > associated protein factors > PRC2-VRN-interacting factor (VIN3/VEL) (8); Chromatin organisation > post-translational histone modification > histone lysine methylation > class-I histone methyltransferase activities > PRC2 histone methylation complex > associated protein factors > chromatin-silencing modulator (BLI) (2); Chromatin organisation > post-translational histone modification > histone lysine methylation > class-I histone methyltransferase activities > PRC2 histone methylation complex > associated protein factors > chromatin-silencing modulator (ALP1) (2); Chromatin organisation > post-translational histone modification > histone lysine methylation > class-I histone methyltransferase activities > PRC2 histone methylation complex > associated protein factors > chromatin-silencing modulator (ALP2) (5); Chromatin organisation > post-translational histone modification > histone lysine methylation > class-I histone methyltransferase activities > PRC2 histone methylation complex > associated protein factors > histone H3 methylation reader (PWO) (7); Chromatin organisation > post-translational histone modification > histone lysine methylation > class-I histone methyltransferase activities > PRC2 histone methylation complex > associated protein factors > histone H3 demethylase (ICU11/CP) (4)

Chromatin organisation > post-translational histone modification > histone lysine methylation > class-I histone methyltransferase activities > PRC2 histone methylation complex > associated protein factors > PRC2-recruiting factor (TRB) (2):
- GWHGAZTO015870
- GWHGAZTO067687

Chromatin organisation > post-translational histone modification > histone lysine methylation > class-I histone methyltransferase activities > PRC2 histone methylation complex > associated protein factors > PRC2-VRN-interacting factor (VIN3/VEL) (8):
GWHGAZTO068333 GWHGAZTO015307 GWHGAZTO067185 GWHGAZTO047190 GWHGAZTO081763 GWHGAZTO016590 GWHGAZTO093892 GWHGAZTO032713

Chromatin organisation > post-translational histone modification > histone lysine methylation > class-I histone methyltransferase activities > PRC2 histone methylation complex > associated protein factors > chromatin-silencing modulator (BLI) (2):
GWHGAZTO006560 GWHGAZTO058881

Chromatin organisation > post-translational histone modification > histone lysine methylation > class-I histone methyltransferase activities > PRC2 histone methylation complex > associated protein factors > chromatin-silencing modulator (ALP1) (2):
- GWHGAZTO089922
- GWHGAZTO042268

Chromatin organisation > post-translational histone modification > histone lysine methylation > class-I histone methyltransferase activities > PRC2 histone methylation complex > associated protein factors > chromatin-silencing modulator (ALP2) (5):
GWHGAZTO013288 GWHGAZTO010076 GWHGAZTO038285 GWHGAZTO062317 GWHGAZTO087060

Chromatin organisation > post-translational histone modification > histone lysine methylation > class-I histone methyltransferase activities > PRC2 histone methylation complex > associated protein factors > histone H3 methylation reader (PWO) (7):
GWHGAZTO031241, GWHGAZTO085390, GWHGAZTO055754, GWHGAZTO080943, GWHGAZTO036495, GWHGAZTO071915, GWHGAZTO020276

Chromatin organisation > post-translational histone modification > histone lysine methylation > class-I histone methyltransferase activities > PRC2 histone methylation complex > associated protein factors > histone H3 demethylase (ICU11/CP) (4):
GWHGAZTO002887, GWHGAZTO040927, GWHGAZTO053538, GWHGAZTO055282
